Prostaglandin biosynthesis in Sclerurus mexicanus

Class: Lipid metabolism. Proteins placed by automatic annotation (unreviewed entries).

Member: prostaglandin-E synthase (EC 5.3.99.3). Genes: Ptges2 (SCLMEX_R01640, A0A7K8WHE3)
  prostaglandin H2 = prostaglandin E2 [RHEA:12893]
  prostaglandin H2 = (12S)-hydroxy-(5Z,8E,10E)-heptadecatrienoate + malonaldehyde [RHEA:48644]
Member. Genes: Ptgs2 (SCLMEX_R04079, A0A7K8WZK2)
  (9Z,12Z)-octadecadienoate + AH2 + O2 = (9S)-hydroxy-(10E,12Z)-octadecadienoate + A + H2O [RHEA:75459]
  (9Z,12Z)-octadecadienoate + AH2 + O2 = (9R)-hydroxy-(10E,12Z)-octadecadienoate + A + H2O [RHEA:75447]
  (9Z,12Z)-octadecadienoate + AH2 + O2 = (13S)-hydroxy-(9Z,11E)-octadecadienoate + A + H2O [RHEA:75451]
  (9Z,12Z)-octadecadienoate + AH2 + O2 = (13R)-hydroxy-(9Z,11E)-octadecadienoate + A + H2O [RHEA:75455]
Member. Genes: Ptgs1 (SCLMEX_R00227, A0A7K8VXU9)
  (9Z,12Z)-octadecadienoate + AH2 + O2 = (9S)-hydroxy-(10E,12Z)-octadecadienoate + A + H2O [RHEA:75459]
  (9Z,12Z)-octadecadienoate + AH2 + O2 = (13S)-hydroxy-(9Z,11E)-octadecadienoate + A + H2O [RHEA:75451]
  (9Z,12Z)-octadecadienoate + AH2 + O2 = (13R)-hydroxy-(9Z,11E)-octadecadienoate + A + H2O [RHEA:75455]
  (9Z,12Z)-octadecadienoate + AH2 + O2 = (9R)-hydroxy-(10E,12Z)-octadecadienoate + A + H2O [RHEA:75447]
